Organism: Zea mays

Receptors in cell-cell communication lists:
1. A0A3L6FHM2: listed by PlantPhoneDB; from orthologs
2. LOC103650969: listed by PlantPhoneDB; from orthologs

Ligand: B4F8L6